EMBL GEMs Arthrobacter enclensis NIO 1008: Alanine and Aspartate Metabolism
Organism: Arthrobacter enclensis NIO 1008
7 reactions and 11 genes.
The model file names no subsystems; reactions are grouped by the subsystem or pathway that their identifiers have in BiGG, VMH, KEGG or MetaCyc, so a group may be only a fragment of its pathway.

1. Alanine racemase (ALAR), EC 5.1.1.1
   L-Alanine ⇌ D-Alanine  (cytosol)
   Genes: WP_058266565.1

2. L-alanine transaminase (ALATA_L), EC 2.6.1.2
   2-Oxoglutarate + L-Alanine ⇌ L-Glutamate + Pyruvate  (cytosol)
   Genes: WP_058266607.1 or WP_058268438.1

3. Aspartate transaminase (ASPTA), EC 2.6.1.1
   2-Oxoglutarate + L-Aspartate ⇌ L-Glutamate + Oxaloacetate  (cytosol)
   Genes: WP_058266379.1 or WP_058266490.1 or WP_058266607.1 or WP_058266622.1 or WP_058268165.1 or WP_058268867.1

4. Aspartate semialdehyde dehydrogenase  irreversible (ASADi), EC 1.2.1.11
   4-Phospho-L-aspartate + H+ + NADPH → L-Aspartate 4-semialdehyde + NADP+ + Phosphate  (cytosol)
   Genes: WP_058266468.1

5. L-asparaginase (ASNNpp), EC 3.5.1.38
   L-Asparagine + H2O → L-Aspartate + Ammonium  (periplasm)

6. L-aspartate oxidase (ASPO1), EC 1.4.3.2
   L-Aspartate + H2O + O2 → Hydrogen peroxide + Ammonium + Oxaloacetate  (cytosol)
   Genes: WP_058266831.1

7. L-aspartase (ASPT), EC 4.3.1.1
   L-Aspartate → Fumarate + Ammonium  (cytosol)
   Genes: WP_058269351.1